Pathway: O-Antigen repeat unit biosynthesis - Staphylococcus caprae
KEGG pathway scar00542
Organism: Staphylococcus caprae (Prokaryotes > Bacteria > Bacilli > Staphylococcus)
Derived from the reference map by orthology, which does not show that the pathway is active here.
Class: Metabolism > Glycan biosynthesis and metabolism

Genes:
DWB96_10490: undecaprenyl/decaprenyl-phosphate alpha-N-acetylglucosaminyl 1-phosphate transferase [K02851; EC 2.7.8.33, 2.7.8.35]
